One subsystem of 2290935.3 (emmamglass/ProbioticsAndWomensHealth), a genome-scale metabolic model of Parabacteroides acidifaciens: 5 reactions and 3 genes.
The model file names no subsystems; reactions are grouped by the subsystem or pathway that their identifiers have in BiGG, VMH, KEGG or MetaCyc, so a group may be only a fragment of its pathway.
Gene identifiers with a prefix, such as lgl:AO203_08880, appear to be sequence matches in KEGG and can belong to other species.

reaction | equation | compartment | EC | gene rule | PMID
4-carboxymethylenebut-2-en-4-olide lactonohydrolase | trans-4-Carboxymethylenebut-2-en-4-olide + H2O <=> Maleylacetate + H+ | cytosol | 3.1.1.45 | lgl:AO203_08880 or llu:AKJ09_01258 or thc:TCCBUS3UF1_17280 | -
4-Carboxymethylenebut-2-en-4-olide lactonohydrolase | 4-Carboxymethylenebut-2-en-4-olide + H2O <=> H+ + Maleylacetate | cytosol | 3.1.1.45 | lgl:AO203_08880 or llu:AKJ09_01258 or thc:TCCBUS3UF1_17280 | -
4-carboxymethylenebut-2-en-4-olide lactonohydrolase | 2,5-Dichloro-carboxymethylenebut-2-en-4-olide + H2O => 2,5-Dichloro-4-oxohex-2-enedioate + H+ | cytosol | 3.1.1.45 | lgl:AO203_08880 or llu:AKJ09_01258 or thc:TCCBUS3UF1_17280 | -
2,3,5-trichlorodienelactone lactonohydrolase | 2,3,5-Trichlorodienelactone + H2O => 2,3,5-Trichloromaleylacetate + H+ | cytosol | 3.1.1.45 | lgl:AO203_08880 or llu:AKJ09_01258 or thc:TCCBUS3UF1_17280 | -
Protoanemonin lactonohydrolase | Protoanemonin + H2O <=> cis-Acetylacrylate + H+ | cytosol | 3.1.1.45 | lgl:AO203_08880 or llu:AKJ09_01258 or thc:TCCBUS3UF1_17280 | -

Genes: lgl:AO203_08880, llu:AKJ09_01258, thc:TCCBUS3UF1_17280

Subsystem: Chlorocyclohexane and chlorobenzene degradation